A KEGG organism pathway
Organism: Burkholderia stabilis (Prokaryotes > Bacteria > Betaproteobacteria > Burkholderia)
Genes are placed on KEGG's reference pathway by orthology. The organism may not use every step.

Reaction sequence 1:
1) D-Fructose 6-phosphate <=> D-Mannose 6-phosphate. D-Mannose 6-phosphate <=> D-Fructose 6-phosphate (R00772, EC 5.3.1.8). Catalysed by mannose-1-phosphate guanylyltransferase / mannose-6-phosphate isomerase: BBJ41_08410, BBJ41_19705, BBJ41_31960.
2) D-Mannose 6-phosphate <=> D-Mannose 1-phosphate (R01818, EC 5.4.2.8). Catalysed by phosphomannomutase / phosphoglucomutase: BBJ41_07680.
3) D-Mannose 1-phosphate => GDP-mannose. GTP + D-Mannose 1-phosphate <=> Diphosphate + GDP-mannose (R00885, EC 2.7.7.13). Catalysed by mannose-1-phosphate guanylyltransferase / mannose-6-phosphate isomerase: BBJ41_08410, BBJ41_19705, BBJ41_31960.

Reaction sequence 2:
1) GDP-mannose => GDP-4-dehydro-6-deoxy-D-mannose. GDP-mannose <=> GDP-4-dehydro-6-deoxy-D-mannose + H2O (R00888, EC 4.2.1.47). Catalysed by GDPmannose 4,6-dehydratase: BBJ41_18300.
2) GDP-4-dehydro-6-deoxy-D-mannose <=> GDP-6-deoxy-D-mannose. GDP-6-deoxy-D-mannose + NAD+ <=> GDP-4-dehydro-6-deoxy-D-mannose + NADH + H+ (R03397, EC 1.1.1.281). Catalysed by GDP-4-dehydro-6-deoxy-D-mannose reductase: BBJ41_08345. Alternatively: GDP-6-deoxy-D-mannose + NADP+ <=> GDP-4-dehydro-6-deoxy-D-mannose + NADPH + H+ (R03399, EC 1.1.1.281). Catalysed by GDP-4-dehydro-6-deoxy-D-mannose reductase: BBJ41_08345.

Reaction sequence 3:
1) GDP-mannose => GDP-4-dehydro-6-deoxy-D-mannose. Reaction R00888 (BBJ41_18300), as in step 1 of reaction sequence 2.
2) GDP-4-dehydro-6-deoxy-D-mannose => GDP-6-deoxy-D-talose. GDP-6-deoxy-D-talose + NAD+ <=> GDP-4-dehydro-6-deoxy-D-mannose + NADH + H+ (R03396, EC 1.1.1.135). Catalysed by GDP-6-deoxy-D-talose 4-dehydrogenase: BBJ41_18295. Alternatively: GDP-6-deoxy-D-talose + NADP+ <=> GDP-4-dehydro-6-deoxy-D-mannose + NADPH + H+ (R03398, EC 1.1.1.135). Catalysed by GDP-6-deoxy-D-talose 4-dehydrogenase: BBJ41_18295.

Further reactions:
- D-Fructose => D-Fructose 6-phosphate. ATP + D-Fructose <=> ADP + D-Fructose 6-phosphate (R00760, EC 2.7.1.4). Catalysed by fructokinase: BBJ41_04410, BBJ41_13735, BBJ41_15820.
- D-Fructose 1,6-bisphosphate => D-Fructose 6-phosphate. D-Fructose 1,6-bisphosphate + H2O <=> D-Fructose 6-phosphate + Orthophosphate (R00762, EC 3.1.3.11). Catalysed by fructose-1,6-bisphosphatase I: BBJ41_07095.
- D-Fructose 1,6-bisphosphate <=> D-Glyceraldehyde 3-phosphate. D-Fructose 1,6-bisphosphate <=> Glycerone phosphate + D-Glyceraldehyde 3-phosphate (R01068, EC 4.1.2.13). Catalysed by fructose-bisphosphate aldolase, class II: BBJ41_15675.
- D-Glyceraldehyde 3-phosphate <=> Glycerone phosphate (R01015, EC 5.3.1.1). Catalysed by triosephosphate isomerase (TIM): BBJ41_17690.
- D-Fructose 1-phosphate <=> Glycerone phosphate + D-Glyceraldehyde (R02568, EC 4.1.2.13). Catalysed by fructose-bisphosphate aldolase, class II: BBJ41_15675.
- D-Glyceraldehyde => D-Glyceraldehyde 3-phosphate. ATP + D-Glyceraldehyde <=> ADP + D-Glyceraldehyde 3-phosphate (R01059, EC 2.7.1.28). Catalysed by triose/dihydroxyacetone kinase / FAD-AMP lyase (cyclizing): BBJ41_34265.
- D-Mannose => D-Mannose 6-phosphate. Protein N(pi)-phospho-L-histidine + D-Mannose <=> Protein histidine + D-Mannose 6-phosphate (R02630, EC 2.7.1.191). Catalysed by mannose PTS system EIIA component: BBJ41_14330.
- 2,4-Diketo-3-deoxy-L-fuconate => (S)-Lactate. 2,4-Diketo-3-deoxy-L-fuconate + H2O <=> (S)-Lactate + Pyruvate (R10691, EC 3.7.1.26). Catalysed by 2,4-didehydro-3-deoxy-L-rhamnonate hydrolase: BBJ41_25175.
- L-Fuculose 1-phosphate => (S)-Lactaldehyde + Glycerone phosphate. L-Fuculose 1-phosphate <=> Glycerone phosphate + (S)-Lactaldehyde (R02262, EC 4.1.2.17). Catalysed by L-fuculose-phosphate aldolase: BBJ41_27655.
- L-Fucose => L-Fucono-1,5-lactone. L-Fucose + NAD+ <=> L-Fucono-1,5-lactone + NADH + H+ (R08926, EC 1.1.1.122). Catalysed by D-threo-aldose 1-dehydrogenase: BBJ41_33640.
- L-Fucono-1,5-lactone => L-Fuconate. L-Fucono-1,5-lactone + H2O <=> L-Fuconate (R10689, EC 3.1.1.120). Catalysed by L-fucono-1,5-lactonase: BBJ41_25145.
- L-Fuconate => 2-Dehydro-3-deoxy-L-fuconate. L-Fuconate <=> 2-Dehydro-3-deoxy-L-fuconate + H2O (R03688, EC 4.2.1.68). Catalysed by L-fuconate dehydratase: BBJ41_25170.
- 2-Dehydro-3-deoxy-L-fuconate => 2,4-Diketo-3-deoxy-L-fuconate. 2-Dehydro-3-deoxy-L-fuconate + NAD+ <=> 2,4-Diketo-3-deoxy-L-fuconate + NADH + H+ (R10690, EC 1.1.1.434). Catalysed by 2-dehydro-3-deoxy-L-fuconate 4-dehydrogenase: BBJ41_25180.
- beta-L-Fucopyranose => L-Fucono-1,5-lactone. beta-L-Fucopyranose + NADP+ <=> L-Fucono-1,5-lactone + NADPH + H+ (R13105, EC 1.1.1.435). Catalysed by L-fucose dehydrogenase: BBJ41_25165.
- Mannitol <=> D-Fructose. Mannitol + NAD+ <=> D-Fructose + NADH + H+ (R00868, EC 1.1.1.11). Catalysed by D-arabinitol 4-dehydrogenase: BBJ41_15880.

Name of this pathway: Fructose and mannose metabolism - Burkholderia stabilis
KEGG pathway bstl00051
Class: Metabolism > Carbohydrate metabolism

Modules complete in this genome:
- GDP-Man biosynthesis, Fru-6P => GDP-Man (M01000)
- GDP-D-Rha biosynthesis, GDP-Man => GDP-D-Rha (M01018)
- GDP-6-deoxy-Tal biosynthesis, GDP-Man => GDP-6-deoxy-Tal (M01019)
